Lelliottia_amnigena_S43_bc43_testmultiplegenomes (TheMEMOLab/SalmonMicrobialGenomeAtlas_SMGA): Methane metabolism
Organism: Lelliottia amnigena
3 reactions and 9 genes.

1. Coenzyme F420 hydrogenase (COF420H)
   Coenzyme F420 [cytosol] + Hydrogen [cytosol] + 2 H+ [cytosol] => Reduced coenzyme F420 [cytosol] + 2 H+ [extracellular space]
   Genes: Lelliottia_amnigena_S43_bc43__testmultiplegenomes.RAST.CDS.7766 or Lelliottia_amnigena_S43_bc43__testmultiplegenomes.RAST.CDS.7765 or Lelliottia_amnigena_S43_bc43__testmultiplegenomes.RAST.CDS.7764 or Lelliottia_amnigena_S43_bc43__testmultiplegenomes.RAST.CDS.2778 or Lelliottia_amnigena_S43_bc43__testmultiplegenomes.RAST.CDS.2777

2. formaldehyde dehydrogenase (FALDH2), EC 1.1.1, 1.1.1.284
   hydroxymethylglutathione + NAD+ <=> S-formylglutathionate(1-) + H+ + NADH  (cytosol)
   Genes: Lelliottia_amnigena_S43_bc43__testmultiplegenomes.RAST.CDS.1429 or Lelliottia_amnigena_S43_bc43__testmultiplegenomes.RAST.CDS.1428 or Lelliottia_amnigena_S43_bc43__testmultiplegenomes.RAST.CDS.1430 or Lelliottia_amnigena_S43_bc43__testmultiplegenomes.RAST.CDS.1427

3. S-(hydroxymethyl)glutathione:NADP+ oxidoreductase (SHMGTyOX)
   S-(hydroxymethyl)glutathione(1-) + NADP+ <=> S-formylglutathionate(1-) + H+ + NADPH  (cytosol)
   Genes: Lelliottia_amnigena_S43_bc43__testmultiplegenomes.RAST.CDS.1427 or Lelliottia_amnigena_S43_bc43__testmultiplegenomes.RAST.CDS.1429 or Lelliottia_amnigena_S43_bc43__testmultiplegenomes.RAST.CDS.1428 or Lelliottia_amnigena_S43_bc43__testmultiplegenomes.RAST.CDS.1430